Organism: Lotus japonicus
Source: MapMan bin assignment (PLAZA 5.0)

Genes assigned to this bin (2):
- Lj3g0016965
- Lj3g0027655

MapMan bin: Protein modification > phosphorylation > TKL protein kinase superfamily > RLCK-VIII receptor-like protein kinase families > receptor-like protein kinase (RLCK-VIII-sis)
Identifier: 18.4.1.38.2
Parent bin: Protein modification > phosphorylation > TKL protein kinase superfamily > RLCK-VIII receptor-like protein kinase families
